# Aqcoe6G026500 targets

Organism: Aquilegia coerulea
Source: PlantRegMap
Method: promoter scan with the factor's binding motif, no further support

Genes with the motif in their promoter (228):
Aqcoe0009s0016, Aqcoe0247s0002, Aqcoe1081s0001, Aqcoe1G014100, Aqcoe1G014300, Aqcoe1G015700, Aqcoe1G020900, Aqcoe1G032400, Aqcoe1G056000, Aqcoe1G117800, Aqcoe1G148600, Aqcoe1G156500, Aqcoe1G158000, Aqcoe1G187900, Aqcoe1G190000, Aqcoe1G194200, Aqcoe1G204600, Aqcoe1G224000, Aqcoe1G239300, Aqcoe1G282900, Aqcoe1G321300, Aqcoe1G325300, Aqcoe1G327600, Aqcoe1G328000, Aqcoe1G328200,
Aqcoe1G329800, Aqcoe1G340900, Aqcoe1G344200, Aqcoe1G345400, Aqcoe1G368300, Aqcoe1G377000, Aqcoe1G393900, Aqcoe1G400500, Aqcoe1G405800, Aqcoe1G410400, Aqcoe1G418800, Aqcoe1G420600, Aqcoe1G426900, Aqcoe1G431300, Aqcoe1G438900, Aqcoe1G457600, Aqcoe1G469400, Aqcoe2G016200, Aqcoe2G024800, Aqcoe2G035200, Aqcoe2G093800, Aqcoe2G105100, Aqcoe2G108800, Aqcoe2G118300, Aqcoe2G129600,
Aqcoe2G138100, Aqcoe2G146700, Aqcoe2G166500, Aqcoe2G170200, Aqcoe2G172500, Aqcoe2G176000, Aqcoe2G197100, Aqcoe2G201100, Aqcoe2G231900, Aqcoe2G250600, Aqcoe2G270700, Aqcoe2G277100, Aqcoe2G294600, Aqcoe2G295200, Aqcoe2G332000, Aqcoe2G359700, Aqcoe2G367700, Aqcoe2G382600, Aqcoe2G382700, Aqcoe2G393900, Aqcoe2G396000, Aqcoe2G403700, Aqcoe2G409500, Aqcoe2G411500, Aqcoe2G414200,
Aqcoe2G432900, Aqcoe3G004700, Aqcoe3G012500, Aqcoe3G022300, Aqcoe3G024000, Aqcoe3G034800, Aqcoe3G042700, Aqcoe3G092600, Aqcoe3G101300, Aqcoe3G104000, Aqcoe3G104100, Aqcoe3G123200, Aqcoe3G129500, Aqcoe3G133900, Aqcoe3G210900, Aqcoe3G216800, Aqcoe3G222800, Aqcoe3G236700, Aqcoe3G240400, Aqcoe3G241200, Aqcoe3G252400, Aqcoe3G288300, Aqcoe3G314700, Aqcoe3G327800, Aqcoe3G354200,
Aqcoe3G372800, Aqcoe3G374200, Aqcoe3G380000, Aqcoe3G422600, Aqcoe3G426200, Aqcoe4G020200, Aqcoe4G033900, Aqcoe4G050500, Aqcoe4G063800, Aqcoe4G069200, Aqcoe4G088000, Aqcoe4G107100, Aqcoe4G117400, Aqcoe4G124600, Aqcoe4G142800, Aqcoe4G150100, Aqcoe4G181600, Aqcoe4G191600, Aqcoe4G200600, Aqcoe4G240800, Aqcoe4G240900, Aqcoe4G252400, Aqcoe5G021400, Aqcoe5G029300, Aqcoe5G101100,
Aqcoe5G114400, Aqcoe5G117600, Aqcoe5G141600, Aqcoe5G156100, Aqcoe5G165300, Aqcoe5G178800, Aqcoe5G191600, Aqcoe5G214200, Aqcoe5G219200, Aqcoe5G225300, Aqcoe5G266000, Aqcoe5G297000, Aqcoe5G297100, Aqcoe5G298400, Aqcoe5G300100, Aqcoe5G301500, Aqcoe5G314600, Aqcoe5G315400, Aqcoe5G334100, Aqcoe5G335100, Aqcoe5G336100, Aqcoe5G341400, Aqcoe5G350500, Aqcoe5G362200, Aqcoe5G385600,
Aqcoe5G400900, Aqcoe5G404700, Aqcoe5G432600, Aqcoe5G434700, Aqcoe5G440300, Aqcoe5G446500, Aqcoe5G472400, Aqcoe6G001300, Aqcoe6G009200, Aqcoe6G009800, Aqcoe6G027600, Aqcoe6G041300, Aqcoe6G041400, Aqcoe6G047000, Aqcoe6G050600, Aqcoe6G069600, Aqcoe6G092400, Aqcoe6G107300, Aqcoe6G108400, Aqcoe6G108900, Aqcoe6G123300, Aqcoe6G125900, Aqcoe6G127100, Aqcoe6G133600, Aqcoe6G133700,
Aqcoe6G140700, Aqcoe6G152000, Aqcoe6G185300, Aqcoe6G223500, Aqcoe6G247700, Aqcoe6G264200, Aqcoe6G268700, Aqcoe6G274400, Aqcoe6G293300, Aqcoe6G303900, Aqcoe6G318000, Aqcoe6G322300, Aqcoe6G325700, Aqcoe7G003300, Aqcoe7G010500, Aqcoe7G023800, Aqcoe7G024100, Aqcoe7G043200, Aqcoe7G070900, Aqcoe7G073500, Aqcoe7G074000, Aqcoe7G078900, Aqcoe7G080500, Aqcoe7G081100, Aqcoe7G082100,
Aqcoe7G095100, Aqcoe7G096400, Aqcoe7G101500, Aqcoe7G105300, Aqcoe7G106700, Aqcoe7G115400, Aqcoe7G128200, Aqcoe7G134700, Aqcoe7G164600, Aqcoe7G220900, Aqcoe7G273000, Aqcoe7G286000, Aqcoe7G294100, Aqcoe7G298700, Aqcoe7G310600, Aqcoe7G335900, Aqcoe7G350600, Aqcoe7G365600, Aqcoe7G365700, Aqcoe7G375900, Aqcoe7G381800, Aqcoe7G385600, Aqcoe7G390100, Aqcoe7G396400, Aqcoe7G411400,
Aqcoe7G417400, Aqcoe7G428600, Aqcoe7G432700
